farnesene biosynthesis

Organism: Salvia miltiorrhiza Bunge
Source: RedsageCyc enzyme list, placed on PMN pathways by enzyme name (computationally predicted pathway/genome database)

Reactions in order:
1. (2E,6E)-farnesyl diphosphate => (E,E)-α-farnesene + diphosphate (EC 4.2.3.46; RXN-8574)
   enzyme: (E,E)-alpha-farnesene synthase, encoded by SMIL_00026477, SMIL_00015125, SMIL_00026412
2. (2E,6E)-farnesyl diphosphate => (E)-β-farnesene + diphosphate (EC 4.2.3.47; RXN-8422)
   enzyme: (E)-beta-farnesene synthase, encoded by SMIL_00009242
3. (2E,6E)-farnesyl diphosphate => (Z,E)-α-farnesene + diphosphate (EC 4.2.3; RXN-8931)
   no enzyme is linked to this step in the database
   follows step 1

Genes (4): SMIL_00026477, SMIL_00015125, SMIL_00026412, SMIL_00009242

Identifier: PWY-5725
Pathway class: Generation of Precursor Metabolites and Energy; Sesquiterpenoid Biosynthesis
Linked pathways: (2E,6E)-farnesyl diphosphate -> trans, trans-farnesyl diphosphate biosynthesis
Evidence in the reference record: experimental
References: PMID 15918888

Summary (from the reference record of this pathway):
Farnesenes are a group of closely related sesquiterpenoids and occur as α- and β- isomers. The α-farnesene can exist in four isomeric forms, (E,E)-α-farnesene, (E,Z), (Z,Z), and (Z,E)-α-farnesene, of these, the most abundant one is (E,E)-alpha;-farnesene. (E,E)-α-farnesene is produced by a number of plant tissues in response to herbivory, wounding, pathogen and general defense [PMID 15896363] and it is emitted as an attractant in codling moth and is a sex pheromone in mice [PMID 1798765]. There is also evidence for differential levels of α-farnesene emissions from the flowers of various ecotypes of Arabidopsis, but it is unclear whether this is the E,E or E,Z form of the compound [PMID 15918888]. (E)-β-farnesene is regarded as an alarm pheromone of aphids and wild potato (S. barthaultii) releases this compound from its trichomes as a defense against aphids. This compound can also be detected in the set of volatiles emitted from Arabidopsis flowers [PMID 15918888]. Biosynthesis of (E,E)-α-farnesene has been extensively studied in apples as they result in a serious physiological condition called scald, affecting the commercial aspects of fruit storage and saleability [PMID 14740213]. Accumulation of (E,E)-α-farnesene is in the the epidermal and hypodermal cell layers of fruits, and high levels are reported in the epicuticular coating of scald-susceptible apples during the first weeks of storage [PMID 14740213]. Farnesenes are synthesized via the mevalonate pathway I through trans, trans-farnesyl diphosphate biosynthesis and the final rate limiting enzyme (farnesene synthase) converts (2E,6E)-farnesyl diphosphate into farnesene.
